A KEGG organism pathway
Organism: Benincasa hispida (wax gourd) (Eukaryotes > Plants > Eudicots > Cucumber family)
Genes are placed on KEGG's reference pathway by orthology. The organism may not use every step.

Reaction sequence 1
Step 1: Pyruvate => (S)-2-Acetolactate. (S)-2-Acetolactate + CO2 <=> 2 Pyruvate (R00226, EC 2.2.1.6). Catalysed by acetolactate synthase I/II/III large subunit: CSR1 (120071016); acetolactate synthase I/III small subunit: 120071714, 120077065.
Step 2: (S)-2-Acetolactate <=> 3-Hydroxy-3-methyl-2-oxobutanoic acid (R05071, EC 1.1.1.86). Catalysed by ketol-acid reductoisomerase: 120078013.
Step 3: 3-Hydroxy-3-methyl-2-oxobutanoic acid <=> (R)-2,3-Dihydroxy-3-methylbutanoate. (R)-2,3-Dihydroxy-3-methylbutanoate + NADP+ <=> 3-Hydroxy-3-methyl-2-oxobutanoic acid + NADPH + H+ (R04440, EC 1.1.1.86). Catalysed by ketol-acid reductoisomerase: 120078013.
- Alternative to steps 2-3: (S)-2-Acetolactate => (R)-2,3-Dihydroxy-3-methylbutanoate. (R)-2,3-Dihydroxy-3-methylbutanoate + NADP+ <=> (S)-2-Acetolactate + NADPH + H+ (R04439, EC 1.1.1.86). Catalysed by ketol-acid reductoisomerase: 120078013.
Step 4: (R)-2,3-Dihydroxy-3-methylbutanoate => 3-Methyl-2-oxobutanoic acid. (R)-2,3-Dihydroxy-3-methylbutanoate <=> 3-Methyl-2-oxobutanoic acid + H2O (R04441, EC 4.2.1.9). Catalysed by dihydroxy-acid dehydratase: 120091073.
Step 5: 3-Methyl-2-oxobutanoic acid => L-Valine. L-Valine + 2-Oxoglutarate <=> 3-Methyl-2-oxobutanoic acid + L-Glutamate (R01214, EC 2.6.1.42). Catalysed by branched-chain amino acid aminotransferase: 120073149, 120075071.
Step 6: New starting compound: 2-Oxobutanoate => (S)-2-Aceto-2-hydroxybutanoate. Pyruvate + 2-Oxobutanoate <=> (S)-2-Aceto-2-hydroxybutanoate + CO2 (R08648, EC 2.2.1.6). Catalysed by acetolactate synthase I/II/III large subunit: CSR1; acetolactate synthase I/III small subunit: 120071714, 120077065.
Step 7: (S)-2-Aceto-2-hydroxybutanoate <=> (R)-3-Hydroxy-3-methyl-2-oxopentanoate (R05069, EC 1.1.1.86). Catalysed by ketol-acid reductoisomerase: 120078013.
Step 8: (R)-3-Hydroxy-3-methyl-2-oxopentanoate <=> (R)-2,3-Dihydroxy-3-methylpentanoate. (R)-2,3-Dihydroxy-3-methylpentanoate + NADP+ <=> (R)-3-Hydroxy-3-methyl-2-oxopentanoate + NADPH + H+ (R05068, EC 1.1.1.86). Catalysed by ketol-acid reductoisomerase: 120078013.
Step 9: (R)-2,3-Dihydroxy-3-methylpentanoate => (S)-3-Methyl-2-oxopentanoic acid. (R)-2,3-Dihydroxy-3-methylpentanoate <=> (S)-3-Methyl-2-oxopentanoic acid + H2O (R05070, EC 4.2.1.9). Catalysed by dihydroxy-acid dehydratase: 120091073.
Step 10: (S)-3-Methyl-2-oxopentanoic acid => L-Isoleucine. L-Isoleucine + 2-Oxoglutarate <=> (S)-3-Methyl-2-oxopentanoic acid + L-Glutamate (R02199, EC 2.6.1.42). Catalysed by branched-chain amino acid aminotransferase: 120073149, 120075071.

Reaction sequence 2
Step 1: 3-Methyl-2-oxobutanoic acid + Acetyl-CoA => alpha-Isopropylmalate. alpha-Isopropylmalate + CoA <=> Acetyl-CoA + 3-Methyl-2-oxobutanoic acid + H2O (R01213, EC 2.3.3.13). Catalysed by 2-isopropylmalate synthase: 120067890.
Step 2: alpha-Isopropylmalate <=> (2R,3S)-3-Isopropylmalate. alpha-Isopropylmalate <=> 2-Isopropylmaleate + H2O (R03968, EC 4.2.1.33). Catalysed by 3-isopropylmalate/(R)-2-methylmalate dehydratase large subunit: IIL1 (120077658); 3-isopropylmalate/(R)-2-methylmalate dehydratase small subunit: 120068432. Then: (2R,3S)-3-Isopropylmalate <=> 2-Isopropylmaleate + H2O (R04001, EC 4.2.1.33). Catalysed by 3-isopropylmalate/(R)-2-methylmalate dehydratase large subunit: IIL1; 3-isopropylmalate/(R)-2-methylmalate dehydratase small subunit: 120068432.
Step 3: (2R,3S)-3-Isopropylmalate => 4-Methyl-2-oxopentanoate. (2R,3S)-3-Isopropylmalate + NAD+ <=> (2S)-2-Isopropyl-3-oxosuccinate + NADH + H+ (R04426, EC 1.1.1.85). Catalysed by 3-isopropylmalate dehydrogenase: 120082624. Then: 4-Methyl-2-oxopentanoate + CO2 <=> (2S)-2-Isopropyl-3-oxosuccinate (R01652). Non-enzymatic.

Reaction sequence 3 (genes listed for only part of it)
Step 1: Pyruvate => (R)-2-Methylmalate. Reaction R07399. No gene is listed for this step.
Step 2: (R)-2-Methylmalate => 2-Methylmaleate. (R)-2-Methylmalate <=> 2-Methylmaleate + H2O (R03896, EC 4.2.1.35). Catalysed by 3-isopropylmalate/(R)-2-methylmalate dehydratase large subunit: IIL1; 3-isopropylmalate/(R)-2-methylmalate dehydratase small subunit: 120068432.
Step 3: 2-Methylmaleate => D-erythro-3-Methylmalate. 2-Methylmaleate + H2O <=> D-erythro-3-Methylmalate (R03898, EC 4.2.1.35). Catalysed by 3-isopropylmalate/(R)-2-methylmalate dehydratase large subunit: IIL1; 3-isopropylmalate/(R)-2-methylmalate dehydratase small subunit: 120068432.
Step 4: D-erythro-3-Methylmalate => 2-Oxobutanoate. 2-Oxobutanoate + CO2 + NADH + H+ <=> D-erythro-3-Methylmalate + NAD+ (R00994, EC 1.1.1.85). Catalysed by 3-isopropylmalate dehydrogenase: 120082624.

Further reactions
- L-Threonine => 2-Oxobutanoate. L-Threonine <=> 2-Oxobutanoate + Ammonia (R00996, EC 4.3.1.19). Catalysed by threonine dehydratase: OMR1 (120073079), 120074025.
- L-Leucine <=> 4-Methyl-2-oxopentanoate. L-Leucine + 2-Oxoglutarate <=> 4-Methyl-2-oxopentanoate + L-Glutamate (R01090, EC 2.6.1.42). Catalysed by branched-chain amino acid aminotransferase: 120073149, 120075071.

Compounds on the reference map, across all species
Pyruvate; Acetyl-CoA; 2-Oxobutanoate; L-Leucine; 3-Methyl-2-oxobutanoic acid; L-Valine; L-Threonine; 4-Methyl-2-oxopentanoate; L-Isoleucine; (S)-3-Methyl-2-oxopentanoic acid; 2-Methylmaleate; alpha-Isopropylmalate; (R)-2-Methylmalate; 2-Isopropylmaleate; 3-Hydroxy-3-methyl-2-oxobutanoic acid; (2S)-2-Isopropyl-3-oxosuccinate; (R)-2,3-Dihydroxy-3-methylbutanoate; (2R,3S)-3-Isopropylmalate; (S)-2-Aceto-2-hydroxybutanoate; (R)-2,3-Dihydroxy-3-methylpentanoate; (S)-2-Acetolactate; D-erythro-3-Methylmalate; (R)-3-Hydroxy-3-methyl-2-oxopentanoate

This pathway is Valine, leucine and isoleucine biosynthesis - Benincasa hispida (wax gourd).
KEGG pathway bhj00290
Class: Metabolism > Amino acid metabolism

Modules complete in this genome
- Valine/isoleucine biosynthesis, pyruvate => valine / 2-oxobutanoate => isoleucine (M00019)
- Isoleucine biosynthesis, threonine => 2-oxobutanoate => isoleucine (M00570)
- Leucine biosynthesis, 2-oxoisovalerate => 2-oxoisocaproate (M00432)

Related pathways
- Glycine, serine and threonine metabolism; Valine, leucine and isoleucine degradation; Pyruvate metabolism
